CACNA1F: predicted functional interactions
Reactome functional interaction network. Organism: Homo sapiens.

CACNA1F has a predicted functional interaction (classifier score) with CABP4 (0.90).